Menaquinone biosynthesis in Pedobacter chitinilyticus

Class: Quinol/quinone metabolism. Proteins placed by automatic annotation (unreviewed entries).

Sub-pathway: menaquinol from 1,4-dihydroxy-2-naphthoate
Step 2 of 2: demethylmenaquinone methyltransferase (EC 2.1.1.163). Genes: ubiE (DPV69_17550, A0A443YMF7)
  a 2-demethylmenaquinol + S-adenosyl-L-methionine = a menaquinol + S-adenosyl-L-homocysteine + H(+) [RHEA:42640]

Not placed at a step:
Member: futalosine hydrolase (EC 3.2.2.26). Genes: mqnB (DPV69_13560, A0A443YRC3)
  futalosine + H2O = dehypoxanthine futalosine + hypoxanthine [RHEA:25904]
Member: aminodeoxyfutalosine synthase (EC 2.5.1.120). Genes: mqnE (DPV69_03585, A0A3S3R9H0)
  3-[(1-carboxyvinyl)-oxy]benzoate + S-adenosyl-L-methionine + H2O = 6-amino-6-deoxyfutalosine + hydrogencarbonate + L-methionine + H(+) [RHEA:33075]
Member: 5,8-dihydroxy-2-naphthoate synthase (EC 4.1.99.29). Genes: mqnD (DPV69_13550, A0A443YR87)
  cyclic dehypoxanthinylfutalosinate = 1,4-dihydroxy-6-naphthoate + dihydroxyacetone [RHEA:33087]
Member: chorismate dehydratase (EC 4.2.1.151). Genes: mqnA (DPV69_03575, A0A443Z1L6)
  chorismate = 3-[(1-carboxyvinyl)-oxy]benzoate + H2O [RHEA:40051]
